Pathway: Cyanoamino acid metabolism - Paludisphaera borealis
KEGG pathway pbor00460
Organism: Paludisphaera borealis (Prokaryotes > Bacteria > Planctomycetota > Paludisphaera)
Genes are placed on KEGG's reference pathway by orthology. The organism may not use every step.
Class: Metabolism > Metabolism of other amino acids

[Reactions]
- Formamide => Ammonia. Formamide + H2O <=> Formate + Ammonia (R00524, EC 3.5.1.49). Catalysed by formamidase: amdA (BSF38_05669).
- 3-Cyano-L-alanine => gamma-Glutamyl-beta-cyanoalanine. 3-Cyano-L-alanine + L-Glutamate <=> gamma-Glutamyl-beta-cyanoalanine + H2O (R03970, EC 2.3.2.2). Catalysed by gamma-glutamyltranspeptidase / glutathione hydrolase: BSF38_00749, ggt_1 (BSF38_02746).
- 3-Aminopropiononitrile => gamma-Glutamyl-beta-aminopropiononitrile. 3-Aminopropiononitrile + L-Glutamate <=> gamma-Glutamyl-beta-aminopropiononitrile + H2O (R03971, EC 2.3.2.2). Catalysed by gamma-glutamyltranspeptidase / glutathione hydrolase: BSF38_00749, ggt_1.
- Glycine <=> L-Serine. 5,10-Methylenetetrahydrofolate + Glycine + H2O <=> Tetrahydrofolate + L-Serine (R00945, EC 2.1.2.1). Catalysed by glycine hydroxymethyltransferase: glyA (BSF38_01036).
